Prostaglandin biosynthesis in Xenopus laevis

Class: Lipid metabolism. Proteins placed by automatic annotation (unreviewed entries).

Member: prostaglandin-E synthase (EC 5.3.99.3). Genes: LOC100037123 (A2RRX3), ptges2.L (A0A8J0U4R4), ptges2.S (A0A8J1LME6)
  prostaglandin H2 = prostaglandin E2 [RHEA:12893]
  prostaglandin H2 = (12S)-hydroxy-(5Z,8E,10E)-heptadecatrienoate + malonaldehyde [RHEA:48644]
Member. Genes: ptgs2.L (A0A1L8GNN4)
  (9Z,12Z)-octadecadienoate + AH2 + O2 = (9R)-hydroxy-(10E,12Z)-octadecadienoate + A + H2O [RHEA:75447]
  (9Z,12Z)-octadecadienoate + AH2 + O2 = (13S)-hydroxy-(9Z,11E)-octadecadienoate + A + H2O [RHEA:75451]
  (9Z,12Z)-octadecadienoate + AH2 + O2 = (13R)-hydroxy-(9Z,11E)-octadecadienoate + A + H2O [RHEA:75455]
  (9Z,12Z)-octadecadienoate + AH2 + O2 = (9S)-hydroxy-(10E,12Z)-octadecadienoate + A + H2O [RHEA:75459]
Member. Genes: ptgs1.S (A0A9J3), cox1 (B7ZRV2)
  (9Z,12Z)-octadecadienoate + AH2 + O2 = (13S)-hydroxy-(9Z,11E)-octadecadienoate + A + H2O [RHEA:75451]
  (9Z,12Z)-octadecadienoate + AH2 + O2 = (13R)-hydroxy-(9Z,11E)-octadecadienoate + A + H2O [RHEA:75455]
  (9Z,12Z)-octadecadienoate + AH2 + O2 = (9R)-hydroxy-(10E,12Z)-octadecadienoate + A + H2O [RHEA:75447]
  (9Z,12Z)-octadecadienoate + AH2 + O2 = (9S)-hydroxy-(10E,12Z)-octadecadienoate + A + H2O [RHEA:75459]
Member. Genes: ptgs2.S (Q6DD20)
  (9Z,12Z)-octadecadienoate + AH2 + O2 = (9S)-hydroxy-(10E,12Z)-octadecadienoate + A + H2O [RHEA:75459]
  (9Z,12Z)-octadecadienoate + AH2 + O2 = (9R)-hydroxy-(10E,12Z)-octadecadienoate + A + H2O [RHEA:75447]
  (9Z,12Z)-octadecadienoate + AH2 + O2 = (13S)-hydroxy-(9Z,11E)-octadecadienoate + A + H2O [RHEA:75451]
  (9Z,12Z)-octadecadienoate + AH2 + O2 = (13R)-hydroxy-(9Z,11E)-octadecadienoate + A + H2O [RHEA:75455]
Other members. Genes: ptgs2.S (A0A8J0PX48), ptgs1.S (A0A8J0Q6M4)
